Organism: Anseongella ginsenosidimutans. Proteins placed by automatic annotation (unreviewed entries).

Sub-pathway: adenosylcobalamin from cob(II)yrinate a,c-diamide
Step 2 of 7: corrinoid adenosyltransferase (EC 2.5.1.17). Genes: EDD80_11288 (A0A4R3KMH9)
  2 cob(II)yrinate a,c diamide + reduced [electron-transfer flavoprotein] + 2 ATP = 2 adenosylcob(III)yrinate a,c-diamide + 2 triphosphate + oxidized [electron-transfer flavoprotein] + 3 H(+) [RHEA:11528]
  2 cob(II)alamin + reduced [electron-transfer flavoprotein] + 2 ATP = 2 adenosylcob(III)alamin + 2 triphosphate + oxidized [electron-transfer flavoprotein] + 3 H(+) [RHEA:28671]

Pathway: adenosylcobalamin biosynthesis (cofactor biosynthesis) in Anseongella ginsenosidimutans.
